# C5-Branched dibasic acid metabolism - Brucella pinnipedialis B2/94
KEGG pathway bpp00660
Organism: Brucella pinnipedialis B2/94 (Prokaryotes > Bacteria > Alphaproteobacteria > Brucella)
Derived from the reference map by orthology, which does not show that the pathway is active here.
Class: Metabolism > Carbohydrate metabolism

Isoleucine biosynthesis, pyruvate => 2-oxobutanoate (module M00535, partly present):
1) Pyruvate => (R)-2-Methylmalate. Reaction R07399. No gene is listed for this step.
2) (R)-2-Methylmalate <=> 2-Methylmaleate. (R)-2-Methylmalate <=> 2-Methylmaleate + H2O (R03896, EC 4.2.1.35). Catalysed by 3-isopropylmalate/(R)-2-methylmalate dehydratase large subunit: leuC (BPI_I1965); 3-isopropylmalate/(R)-2-methylmalate dehydratase small subunit: leuD (BPI_II939).
3) 2-Methylmaleate <=> D-erythro-3-Methylmalate. 2-Methylmaleate + H2O <=> D-erythro-3-Methylmalate (R03898, EC 4.2.1.35). Catalysed by 3-isopropylmalate/(R)-2-methylmalate dehydratase large subunit: leuC; 3-isopropylmalate/(R)-2-methylmalate dehydratase small subunit: leuD.
4) D-erythro-3-Methylmalate <=> 2-Oxobutanoate. 2-Oxobutanoate + CO2 + NADH + H+ <=> D-erythro-3-Methylmalate + NAD+ (R00994, EC 1.1.1.85). Catalysed by 3-isopropylmalate dehydrogenase: leuB (BPI_II946).

Further reactions:
- Pyruvate => (S)-2-Acetolactate. (S)-2-Acetolactate + CO2 <=> 2 Pyruvate (R00226, EC 2.2.1.6). Catalysed by acetolactate synthase I/II/III large subunit: ilvB (BPI_I1440), BPI_II1001, BPI_II558; acetolactate synthase I/III small subunit: ilvN (BPI_I1439).
- Itaconate <=> Itaconyl-CoA. ATP + Itaconate + CoA <=> ADP + Orthophosphate + Itaconyl-CoA (R02404, EC 6.2.1.5). Catalysed by succinyl-CoA synthetase alpha subunit: sucD (BPI_I1984); succinyl-CoA synthetase beta subunit: sucC (BPI_I1985).
- Itaconyl-CoA <=> Itaconate. Succinyl-CoA + Itaconate <=> Succinate + Itaconyl-CoA (R02407, EC 2.8.3.-). Catalysed by itaconate CoA-transferase: BPI_II163.
- (S)-2-Methylmalate <=> (3S)-Citramalyl-CoA. Succinyl-CoA + (S)-2-Methylmalate <=> Succinate + (3S)-Citramalyl-CoA (R03154, EC 2.8.3.22). Catalysed by itaconate CoA-transferase: BPI_II163.
